EMBL GEMs Microbacterium chocolatum SIT 101: Pentose phosphate pathway
Organism: Microbacterium chocolatum SIT 101
10 reactions and 8 genes.
The model file names no subsystems; reactions are grouped by the subsystem or pathway that their identifiers have in BiGG, VMH, KEGG or MetaCyc, so a group may be only a fragment of its pathway.

reaction | equation | compartment | EC | gene rule | PMID
Glucose 6-phosphate dehydrogenase | D-Glucose 6-phosphate + NADP+ <=> 6-phospho-D-glucono-1,5-lactone + H+ + NADPH | cytosol | 1.1.1.49 | zwf | -
6-phosphogluconolactonase | 6-phospho-D-glucono-1,5-lactone + H2O => 6-Phospho-D-gluconate + H+ | cytosol | 3.1.1.31 | WP_082334638.1 | -
6-phosphogluconate dehydratase | 6-Phospho-D-gluconate => 2-Dehydro-3-deoxy-D-gluconate 6-phosphate + H2O | cytosol | 4.2.1.12 | - | -
2-dehydro-3-deoxy-phosphogluconate aldolase | 2-Dehydro-3-deoxy-D-gluconate 6-phosphate => Glyceraldehyde 3-phosphate + Pyruvate | cytosol | 4.1.2.55 | WP_053548732.1 | -
Transaldolase | Glyceraldehyde 3-phosphate + Sedoheptulose 7-phosphate <=> D-Erythrose 4-phosphate + D-Fructose 6-phosphate | cytosol | 2.2.1.2 | WP_053547334.1 | -
Transketolase | D-Erythrose 4-phosphate + D-Xylulose 5-phosphate <=> D-Fructose 6-phosphate + Glyceraldehyde 3-phosphate | cytosol | 2.2.1.1 | WP_053547335.1 | -
Transketolase | Alpha-D-Ribose 5-phosphate + D-Xylulose 5-phosphate <=> Glyceraldehyde 3-phosphate + Sedoheptulose 7-phosphate | cytosol | 2.2.1.1 | WP_053547335.1 | -
Phosphogluconate dehydrogenase | 6-Phospho-D-gluconate + NADP+ => CO2 + NADPH + D-Ribulose 5-phosphate | cytosol | 1.1.1.44 | WP_053548733.1 | -
Ribulose 5-phosphate 3-epimerase | D-Ribulose 5-phosphate <=> D-Xylulose 5-phosphate | cytosol | 5.1.3.1 | WP_053547447.1 | -
Ribose-5-phosphate isomerase | Alpha-D-Ribose 5-phosphate <=> D-Ribulose 5-phosphate | cytosol | 5.3.1.6 | WP_064319377.1 | -